# Arginine and proline metabolism - Xanthomonas sp. SS
KEGG pathway xas00330
Organism: Xanthomonas sp. SS (Prokaryotes > Bacteria > other Gammaproteobacteria > Xanthomonas)
The steps and any description are KEGG's general ones. This genome's genes are matched to them by orthology.
Class: Metabolism > Amino acid metabolism

## Proline biosynthesis, glutamate => proline (module M00015, complete in this genome)
(1) L-Glutamate => L-Glutamyl 5-phosphate. ATP + L-Glutamate <=> ADP + L-Glutamyl 5-phosphate (R00239, EC 2.7.2.11). Catalysed by glutamate 5-kinase: HEP74_02497.
(2) L-Glutamyl 5-phosphate => L-Glutamate 5-semialdehyde. L-Glutamate 5-semialdehyde + Orthophosphate + NADP+ <=> L-Glutamyl 5-phosphate + NADPH + H+ (R03313, EC 1.2.1.41). Catalysed by glutamate-5-semialdehyde dehydrogenase: HEP74_02496.
(3) L-Glutamate 5-semialdehyde <=> (S)-1-Pyrroline-5-carboxylate. L-Glutamate 5-semialdehyde <=> (S)-1-Pyrroline-5-carboxylate + H2O (R03314). Non-enzymatic.
(4) (S)-1-Pyrroline-5-carboxylate <=> L-Proline. L-Proline + NADP+ <=> (S)-1-Pyrroline-5-carboxylate + NADPH + H+ (R01251, EC 1.5.1.2). Catalysed by pyrroline-5-carboxylate reductase: HEP74_01259.

## Proline degradation, proline => glutamate (module M00970, complete in this genome)
(1) L-Proline => (S)-1-Pyrroline-5-carboxylate. L-Proline + Quinone <=> (S)-1-Pyrroline-5-carboxylate + Hydroquinone (R01253, EC 1.5.5.2). Catalysed by RHH-type transcriptional regulator, proline utilization regulon repressor / proline dehydrogenase / delta 1-pyrroline-5-carboxylate dehydrogenase: HEP74_00486.
(2) (S)-1-Pyrroline-5-carboxylate <=> L-Glutamate 5-semialdehyde. L-Glutamate 5-semialdehyde <=> (S)-1-Pyrroline-5-carboxylate + H2O (R03314). Non-enzymatic.
(3) L-Glutamate 5-semialdehyde => L-Glutamate. L-Glutamate 5-semialdehyde + NADP+ + H2O <=> L-Glutamate + NADPH + H+ (R13148, EC 1.2.1.88). Catalysed by RHH-type transcriptional regulator, proline utilization regulon repressor / proline dehydrogenase / delta 1-pyrroline-5-carboxylate dehydrogenase: HEP74_00486.

## Polyamine biosynthesis, arginine => agmatine => putrescine => spermidine (module M00133, partly present)
(1) L-Arginine => Agmatine. L-Arginine <=> Agmatine + CO2 (R00566, EC 4.1.1.19). Catalysed by arginine decarboxylase: HEP74_00448.
(2) Agmatine => Putrescine. Reaction R01157. No gene is listed for this step.
(3) New starting compound: S-Adenosyl-L-methionine => S-Adenosylmethioninamine. S-Adenosyl-L-methionine + H+ <=> S-Adenosylmethioninamine + CO2 (R00178, EC 4.1.1.50). Catalysed by S-adenosylmethionine decarboxylase: speD (HEP74_03822).
(4) S-Adenosylmethioninamine + Putrescine => Spermidine. S-Adenosylmethioninamine + Putrescine <=> 5'-Methylthioadenosine + Spermidine (R01920, EC 2.5.1.16). Catalysed by spermidine synthase: HEP74_00447, HEP74_01867.

## Polyamine biosynthesis, arginine => ornithine => putrescine (module M00134, partly present)
(1) L-Arginine => L-Ornithine. L-Arginine + H2O <=> L-Ornithine + Urea (R00551, EC 3.5.3.1). Catalysed by arginase: argI (HEP74_03983). Alternatively: L-Arginine + 2 H2O <=> L-Ornithine + CO2 + 2 Ammonia (R13308, EC 3.5.3.27). Catalysed by arginine dihydrolase: HEP74_01768.
(2) L-Ornithine => Putrescine. Reaction R00670. No gene is listed for this step.

## Further reactions
  N-Acetylputrescine => N4-Acetylaminobutanal. N-Acetylputrescine + H2O + Oxygen <=> N4-Acetylaminobutanal + Ammonia + Hydrogen peroxide (R04025, EC 1.4.3.4). Catalysed by monoamine oxidase: HEP74_00862.
  gamma-L-Glutamylputrescine => gamma-Glutamyl-gamma-aminobutyraldehyde. gamma-L-Glutamylputrescine + H2O + Oxygen <=> gamma-Glutamyl-gamma-aminobutyraldehyde + Ammonia + Hydrogen peroxide (R07415, EC 1.4.3.-). Catalysed by gamma-glutamylputrescine oxidase: HEP74_01598.
  (S)-1-Pyrroline-5-carboxylate <=> L-Proline. L-Proline + NAD+ <=> (S)-1-Pyrroline-5-carboxylate + NADH + H+ (R01248, EC 1.5.1.2). Catalysed by pyrroline-5-carboxylate reductase: HEP74_01259.
  4-Guanidinobutanamide => 4-Guanidinobutanoate. 4-Guanidinobutanamide + H2O <=> 4-Guanidinobutanoate + Ammonia (R03180, EC 3.5.1.4). Catalysed by amidase: HEP74_03169.
  4-Guanidinobutanal => 4-Guanidinobutanoate. 4-Guanidinobutanal + NAD+ + H2O <=> 4-Guanidinobutanoate + NADH + H+ (R03177, EC 1.2.1.54). Catalysed by 4-guanidinobutyraldehyde dehydrogenase / NAD-dependent aldehyde dehydrogenase: HEP74_01590.
  N-Carbamoylputrescine => Putrescine. N-Carbamoylputrescine + H2O <=> Putrescine + CO2 + Ammonia (R01152, EC 3.5.1.53). Catalysed by N-carbamoylputrescine amidase: HEP74_01953.
  4-Aminobutyraldehyde => 4-Aminobutanoate. 4-Aminobutyraldehyde + NAD+ + H2O <=> 4-Aminobutanoate + NADH + H+ (R02549, EC 1.2.1.-). Catalysed by 4-guanidinobutyraldehyde dehydrogenase / NAD-dependent aldehyde dehydrogenase: HEP74_01590.
  Putrescine => 4-Aminobutyraldehyde. Putrescine + Pyruvate <=> 4-Aminobutyraldehyde + L-Alanine (R08714, EC 2.6.1.113). Catalysed by putrescine---pyruvate transaminase: HEP74_01602.
  Creatinine => N-Methylhydantoin. Creatinine + H2O <=> N-Methylhydantoin + Ammonia (R02922, EC 3.5.4.21). Catalysed by cytosine/creatinine deaminase: codA (HEP74_03394).
  L-Glutamate 5-semialdehyde => L-Glutamate. L-Glutamate 5-semialdehyde + NAD+ + H2O <=> L-Glutamate + NADH + H+ (R00245, EC 1.2.1.88). Catalysed by RHH-type transcriptional regulator, proline utilization regulon repressor / proline dehydrogenase / delta 1-pyrroline-5-carboxylate dehydrogenase: HEP74_00486.
  (S)-1-Pyrroline-5-carboxylate => L-Glutamate. (S)-1-Pyrroline-5-carboxylate + NAD+ + 2 H2O <=> L-Glutamate + NADH + H+ (R00707, EC 1.2.1.88). Catalysed by RHH-type transcriptional regulator, proline utilization regulon repressor / proline dehydrogenase / delta 1-pyrroline-5-carboxylate dehydrogenase: HEP74_00486.
  L-1-Pyrroline-3-hydroxy-5-carboxylate => Hydroxyproline. Hydroxyproline + NAD+ <=> L-1-Pyrroline-3-hydroxy-5-carboxylate + NADH + H+ (R03291, EC 1.5.1.2). Catalysed by pyrroline-5-carboxylate reductase: HEP74_01259.
  L-1-Pyrroline-3-hydroxy-5-carboxylate => Hydroxyproline. Hydroxyproline + NADP+ <=> L-1-Pyrroline-3-hydroxy-5-carboxylate + NADPH + H+ (R03293, EC 1.5.1.2). Catalysed by pyrroline-5-carboxylate reductase: HEP74_01259.
  L-4-Hydroxyglutamate semialdehyde => L-erythro-4-Hydroxyglutamate. L-erythro-4-Hydroxyglutamate + NADH + H+ <=> L-4-Hydroxyglutamate semialdehyde + NAD+ + H2O (R05051, EC 1.2.1.88). Catalysed by RHH-type transcriptional regulator, proline utilization regulon repressor / proline dehydrogenase / delta 1-pyrroline-5-carboxylate dehydrogenase: HEP74_00486.
  L-1-Pyrroline-3-hydroxy-5-carboxylate => L-erythro-4-Hydroxyglutamate. L-1-Pyrroline-3-hydroxy-5-carboxylate + NAD+ + 2 H2O <=> L-erythro-4-Hydroxyglutamate + NADH + H+ (R04444, EC 1.2.1.88). Catalysed by RHH-type transcriptional regulator, proline utilization regulon repressor / proline dehydrogenase / delta 1-pyrroline-5-carboxylate dehydrogenase: HEP74_00486.
  L-1-Pyrroline-3-hydroxy-5-carboxylate => L-erythro-4-Hydroxyglutamate. L-1-Pyrroline-3-hydroxy-5-carboxylate + NADP+ + 2 H2O <=> L-erythro-4-Hydroxyglutamate + NADPH + H+ (R04445, EC 1.2.1.88). Catalysed by RHH-type transcriptional regulator, proline utilization regulon repressor / proline dehydrogenase / delta 1-pyrroline-5-carboxylate dehydrogenase: HEP74_00486.
  Peptide => L-Proline. Peptide + H2O <=> L-Proline + Peptide (R00135, EC 3.4.11.5). Catalysed by proline iminopeptidase: HEP74_03258.

## Modules complete in this genome
  Proline biosynthesis, glutamate => proline (M00015)
  Proline degradation, proline => glutamate (M00970)
